UDP-alpha-D-glucuronate biosynthesis in Bacteroides reticulotermitis JCM 10512

Class: Nucleotide-sugar biosynthesis. Proteins placed by automatic annotation (unreviewed entries).

Sub-pathway: UDP-alpha-D-glucuronate from UDP-alpha-D-glucose
Step 1 of 1: UDP-glucose 6-dehydrogenase (EC 1.1.1.22). Genes: JCM10512_2636 (W4UTZ6), JCM10512_4455 (W4UYI2)
  UDP-alpha-D-glucose + 2 NAD(+) + H2O = UDP-alpha-D-glucuronate + 2 NADH + 3 H(+) [RHEA:23596]
